MapMan bin: Vesicle trafficking > multi-pathway trafficking regulation > target membrane fusion > SNARE membrane fusion complexes > R-type SNARE longin components > SEC22-group component
Species: Solanum lycopersicum
Database: MapMan bin assignment (MapMan store resource 539)
Identifier: 22.5.3.1.5.3
Parent bin: Vesicle trafficking > multi-pathway trafficking regulation > target membrane fusion > SNARE membrane fusion complexes > R-type SNARE longin components

Genes assigned to this bin (4):
LOC101249333 LOC101249373 LOC101257054 LOC101261994
